# Protein modification > phosphorylation > TKL protein kinase superfamily > LRR-XIII protein kinase families > protein kinase (LRR-XIIIb)

Organism: Acer truncatum
Source: MapMan bin assignment (PLAZA 5.0)

Genes assigned to this bin (2):
- Atru.chr1.615
- Atru.chr7.1841

Identifier: 18.4.1.13.2
Parent bin: Protein modification > phosphorylation > TKL protein kinase superfamily > LRR-XIII protein kinase families
